Organism: Punica granatum
Source: MapMan bin assignment (PLAZA 5.0)

Genes assigned to this bin (4):
PGR102G1082, PGR102G3281, PGR042G2879, PGR102G0807

MapMan bin: Solute transport > carrier-mediated transport > APC superfamily > APC family > gamma-aminobutyric acid transporter (GABP)
Identifier: 24.2.3.5.3
Parent bin: Solute transport > carrier-mediated transport > APC superfamily > APC family
